L-proline biosynthesis in Romboutsia maritimum

Class: Amino-acid biosynthesis. Proteins placed by automatic annotation (unreviewed entries).

Sub-pathway: L-proline from L-glutamate 5-semialdehyde
Step 1 of 1: pyrroline-5-carboxylate reductase (EC 1.5.1.2). Genes: proC (CHF27_005855, A0A255IDI2)
  L-proline + NADP(+) = (S)-1-pyrroline-5-carboxylate + NADPH + 2 H(+) [RHEA:14109]
  L-proline + NAD(+) = (S)-1-pyrroline-5-carboxylate + NADH + 2 H(+) [RHEA:14105]
